Melanoma - Ornithorhynchus anatinus (platypus)
KEGG pathway oaa05218
Organism: Ornithorhynchus anatinus (platypus) (Eukaryotes > Animals > Mammals > Monotremata)
Projected from a reference pathway through KEGG orthologs, so not all of it need apply to this organism.
Class: Human Diseases > Cancer: specific types

Interactions and regulation (reference wiring, genes placed by orthology):
Key: -> activation, -| inhibition, => induced expression, =| repressed expression, --- binding, -+- dissociation, ..> indirect effect, -/- lost interaction, ... state change.
BRAF -> MAP2K1/MAP2K2 (phosphorylation)
MAP2K1/MAP2K2 -> MAPK1/MAPK3 (phosphorylation)
MAPK1/MAPK3 => CCND1
EGF group (EGF, FGF1, FGF2, FGF5, FGF19, FGF4, FGF3, FGF10, FGF14, FGF12, FGF8, FGF13, FGF16, FGF17, FGF20, FGF9, FGF22, FGF18, FGF6, FGF7, FGF23, PDGFA, PDGFB, PDGFD, PDGFC, IGF1, HGF, 100086814 [FGF]) -> EGFR group (EGFR, FGFR1, PDGFRA, IGF1R, PDGFRB, MET)
EGFR group -> HRAS/KRAS/NRAS
HRAS/KRAS/NRAS -> BRAF/RAF1/ARAF; PIK3CA group (PIK3CA, PIK3CD, PIK3CG, PIK3CB, PIK3R2, PIK3R3, PIK3R5, PIK3R1, 100084726 [PIK3R1_2_3])
PIK3CA group -> AKT1/AKT3/AKT2 via Phosphatidylinositol-3,4,5-trisphosphate
AKT1/AKT3/AKT2 -| BAD
BRAF/RAF1/ARAF -> MAP2K1/MAP2K2 (phosphorylation)
PTEN -/- Phosphatidylinositol-3,4,5-trisphosphate
100083932 [CDKN2A] -/- MDM2
MDM2 -| TP53
TP53 => CDKN1A
CDKN1A -| the complex of CDK6 + CCND1
the complex of CDK6 + CCND1 phosphorylates RB1
NRAS -> BRAF/RAF1/ARAF; PIK3CA group
100083932 [CDKN2A] -/- the complex of CDK6 + CCND1
TP53 -/- CDKN1A; GADD45A/100090762 [GADD45]; BAX; BAK1; DDB2; POLK
E2F1/E2F2/E2F3 -+- RB1

Genes:
PIK3CA (100073788): phosphatidylinositol-4 [K00922; EC 2.7.1.153]
PIK3CD (100074273): phosphatidylinositol 4,5-bisphosphate 3-kinase catalytic subunit delta isoform isoform X1 [K00922; EC 2.7.1.153]
PIK3CG (100078046): phosphatidylinositol-4 [K00922; EC 2.7.1.153]
PIK3CB (100086270): phosphatidylinositol-4,5-bisphosphate 3-kinase, catalytic subunit beta [K00922; EC 2.7.1.153]
PTEN (100074365): phosphatidylinositol-3 [K01110; EC 3.1.3.16, 3.1.3.48, 3.1.3.67]
CDK6 (100091822): cyclin-dependent kinase 6-like [K02091; EC 2.7.11.22]
BAD (114810030): bcl2-associated agonist of cell death [K02158]
BAX (114814649): apoptosis regulator BAX isoform X1 [K02159]
PIK3R2 (100080187): phosphoinositide-3-kinase, regulatory subunit 2 (beta) [K02649]
PIK3R3 (100082075): phosphatidylinositol 3-kinase regulatory subunit gamma-like [K02649]
PIK3R5 (100084050): phosphoinositide 3-kinase regulatory subunit 5-like [K02649]
100084726: phosphatidylinositol 3-kinase regulatory subunit alpha-like [K02649]
PIK3R1 (103167126): phosphatidylinositol 3-kinase regulatory subunit alpha [K02649]
HRAS (114809992): GTPase HRas [K02833]
POLK (100077423): polymerase (DNA directed) kappa [K03511; EC 2.7.7.7]
EGF (100074960): pro-epidermal growth factor isoform X1 [K04357]
FGF5 (100073730): fibroblast growth factor 5-like [K04358]
FGF19 (100075189): fibroblast growth factor 19-like [K04358, K22603]
FGF4 (100075228): fibroblast growth factor 4B-like [K04358]
FGF3 (100075300): fibroblast growth factor 3-like [K04358]
FGF10 (100075757): fibroblast growth factor 10 [K04358]
FGF1 (100078822): heparin-binding growth factor 1-like [K04358, K18496]
FGF14 (100079375): fibroblast growth factor 14-like [K04358]
FGF12 (100080294): fibroblast growth factor 12-like [K04358]
FGF8 (100080372): fibroblast growth factor 8-like [K04358]
FGF13 (100081387): fibroblast growth factor 13-like [K04358]
FGF16 (100084373): fibroblast growth factor 16 [K04358]
100086814: uncharacterized LOC100086814 [K04358]
FGF17 (100088500): fibroblast growth factor 17-like [K04358]
FGF20 (100089135): fibroblast growth factor 20-like [K04358]
FGF9 (100089319): glia-activating factor-like [K04358]
FGF22 (100089414): fibroblast growth factor 22-like [K04358]
FGF18 (100093377): fibroblast growth factor 18-like [K04358]
FGF6 (103165700): fibroblast growth factor 6 [K04358]
FGF7 (114813732): fibroblast growth factor 7 [K04358]
PDGFA (100081033): platelet-derived growth factor subunit A-like [K04359]
PDGFB (100085757): platelet-derived growth factor subunit B-like [K04359, K17386]
EGFR (100075894): epidermal growth factor receptor [K04361; EC 2.7.10.1]
FGFR1 (100074240): fibroblast growth factor receptor 1 isoform X1 [K04362; EC 2.7.10.1]
PDGFRA (100084432): platelet-derived growth factor receptor, alpha polypeptide [K04363; EC 2.7.10.1]
BRAF (100086380): serine/threonine-protein kinase B-raf-like [K04365; EC 2.7.11.1]
RAF1 (100089456): RAF proto-oncogene serine/threonine-protein kinase-like [K04366; EC 2.7.11.1]
MAP2K1 (100080362): dual specificity mitogen-activated protein kinase kinase 1-like [K04368; EC 2.7.12.2]
MAP2K2 (100087942): dual specificity mitogen-activated protein kinase kinase 2-like [K04369; EC 2.7.12.2]
MAPK1 (100085480): mitogen-activated protein kinase 1-like [K04371; EC 2.7.11.24]
MAPK3 (100086487): mitogen-activated protein kinase 3 [K04371; EC 2.7.11.24]
GADD45A (100081893): growth arrest and DNA damage-inducible protein GADD45 alpha-like [K04402]
100090762: growth arrest and DNA damage-inducible protein GADD45 beta-like [K04402]
TP53 (100092821): cellular tumor antigen p53 [K04451]
AKT1 (100081473): RAC-alpha serine/threonine-protein kinase-like [K04456; EC 2.7.11.1]
AKT3 (100083320): RAC-gamma serine/threonine-protein kinase-like [K04456; EC 2.7.11.1]
AKT2 (100090267): RAC-beta serine/threonine-protein kinase isoform X2 [K04456; EC 2.7.11.1]
CCND1 (100075081): G1/S-specific cyclin-D1-like [K04503]
IGF1R (100077556): insulin-like growth factor 1 receptor-like [K05087; EC 2.7.10.1]
PDGFRB (100079459): platelet-derived growth factor receptor, beta polypeptide [K05089; EC 2.7.10.1]
MET (100079345): met proto-oncogene (hepatocyte growth factor receptor) [K05099; EC 2.7.10.1]
PDGFD (100078558): platelet-derived growth factor D-like [K05450]
PDGFC (100079757): platelet-derived growth factor C-like [K05450]
IGF1 (100075905): insulin-like growth factor I-like [K05459]
HGF (100074892): hepatocyte growth factor-like [K05460]
CDH1 (100079609): cadherin-1-like [K05689]
RB1 (100083537): retinoblastoma 1 [K06618]
E2F3 (100090475): transcription factor E2F3-like [K06620]
100083932: cyclin-dependent kinase inhibitor 2A [K06621]
CDKN1A (114813305): cyclin-dependent kinase inhibitor 1 [K06625]
MDM2 (100080712): E3 ubiquitin-protein ligase Mdm2-like [K06643; EC 2.3.2.27]
KRAS (100085430): GTPase KRas-like [K07827]
NRAS (100074671): GTPase NRas [K07828]
ARAF (100084423): serine/threonine-protein kinase A-Raf-like [K08845; EC 2.7.11.1]
E2F2 (100085053): transcription factor E2F2-like [K09389]
100079117: microphthalmia-associated transcription factor-like [K09455]
MITF (100091078): microphthalmia-associated transcription factor isoform X1 [K09455]
DDB2 (100088212): DNA damage-binding protein 2-like [K10140]
BAK1 (114813317): bcl-2 homologous antagonist/killer isoform X1 [K14021]
E2F1 (100087014): transcription factor E2F1 [K17454]
FGF2 (114815531): fibroblast growth factor 2 [K18497]
FGF23 (114807786): fibroblast growth factor 23 [K22428]
